Organism: Sulfuracidifex metallicus DSM 6482 = JCM 9184. Proteins placed by automatic annotation (unreviewed entries).

Member: molybdopterin molybdotransferase (EC 2.10.1.1). Genes: GC250_07405 (A0A6A9QW40)
  adenylyl-molybdopterin + molybdate = Mo-molybdopterin + AMP + H(+) [RHEA:35047]
Member: GTP 3',8-cyclase (EC 4.1.99.22). Genes: moaA (GC250_00890, A0A6A9QSC7)
  GTP + AH2 + S-adenosyl-L-methionine = (8S)-3',8-cyclo-7,8-dihydroguanosine 5'-triphosphate + 5'-deoxyadenosine + L-methionine + A + H(+) [RHEA:49576]
Member: cyclic pyranopterin monophosphate synthase (EC 4.6.1.17). Genes: moaC (GC250_01005, A0A6A9QLG8)
  (8S)-3',8-cyclo-7,8-dihydroguanosine 5'-triphosphate = cyclic pyranopterin phosphate + diphosphate [RHEA:49580]

Pathway: molybdopterin biosynthesis (cofactor biosynthesis) in Sulfuracidifex metallicus DSM 6482 = JCM 9184.
